EMBL GEMs Maribius pelagius DSM 26893: Purine and Pyrimidine Biosynthesis
Organism: Maribius pelagius DSM 26893
21 reactions and 19 genes.
The model file names no subsystems; reactions are grouped by the subsystem or pathway that their identifiers have in BiGG, VMH, KEGG or MetaCyc, so a group may be only a fragment of its pathway.

reaction | equation | compartment | EC | gene rule | PMID
ADSS: Adenylosuccinate synthase | L-Aspartate + GTP + IMP -> N6-(1,2-Dicarboxyethyl)-AMP + GDP + 2 H+ + Phosphate | cytosol | 6.3.4.4 | WP_091844710.1 | -
ADSL1r: Adenylsuccinate lyase | N6-(1,2-Dicarboxyethyl)-AMP <-> AMP + Fumarate | cytosol | 4.3.2.2 | WP_091845828.1 | -
ADSL2r: Adenylosuccinate lyase | (S)-2-[5-Amino-1-(5-phospho-D-ribosyl)imidazole-4-carboxamido]succinate <-> 5-Amino-1-(5-Phospho-D-ribosyl)imidazole-4-carboxamide + Fumarate | cytosol | 4.3.2.2 | WP_091845828.1 | -
AICART: Phosphoribosylaminoimidazolecarboxamide formyltransferase | 10-Formyltetrahydrofolate + 5-Amino-1-(5-Phospho-D-ribosyl)imidazole-4-carboxamide <-> 5-Formamido-1-(5-phospho-D-ribosyl)imidazole-4-carboxamide + 5,6,7,8-Tetrahydrofolate | cytosol | 2.1.2.3 | WP_091844573.1 | -
IMPC: IMP cyclohydrolase | H2O + IMP <-> 5-Formamido-1-(5-phospho-D-ribosyl)imidazole-4-carboxamide | cytosol | 3.5.4.10 | WP_091844573.1 | -
GARFT: Phosphoribosylglycinamide formyltransferase | 10-Formyltetrahydrofolate + N1-(5-Phospho-D-ribosyl)glycinamide <-> N2-Formyl-N1-(5-phospho-D-ribosyl)glycinamide + H+ + 5,6,7,8-Tetrahydrofolate | cytosol | 2.1.2.2 | WP_091843900.1 | -
PRFGS: Phosphoribosylformylglycinamidine synthase | ATP + N2-Formyl-N1-(5-phospho-D-ribosyl)glycinamide + L-Glutamine + H2O -> ADP + 2-(Formamido)-N1-(5-phospho-D-ribosyl)acetamidine + L-Glutamate + H+ + Phosphate | cytosol | 6.3.5.3 | WP_091845755.1 | -
PRAIS: Phosphoribosylaminoimidazole synthase | ATP + 2-(Formamido)-N1-(5-phospho-D-ribosyl)acetamidine -> ADP + 5-amino-1-(5-phospho-D-ribosyl)imidazole + 2 H+ + Phosphate | cytosol | 6.3.3.1 | WP_091843897.1 | -
ASPCT: Aspartate carbamoyltransferase | L-Aspartate + Carbamoyl phosphate -> N-Carbamoyl-L-aspartate + H+ + Phosphate | cytosol | 2.1.3.2 | WP_073127784.1 | -
DHORTS: Dihydroorotase | (S)-Dihydroorotate + H2O <-> N-Carbamoyl-L-aspartate + H+ | cytosol | 3.5.2.3 | WP_091845371.1 or WP_091845920.1 | -
CTPS2: CTP synthase (glutamine) | ATP + L-Glutamine + H2O + UTP -> ADP + CTP + L-Glutamate + 2 H+ + Phosphate | cytosol | 6.3.4.2 | WP_073128551.1 | -
DHORD2: Dihydoorotic acid dehydrogenase (quinone8) | (S)-Dihydroorotate + Ubiquinone-8 -> Orotate + Ubiquinol-8 | cytosol | - | WP_091846207.1 | -
ORPT: Orotate phosphoribosyltransferase | Orotidine 5'-phosphate + Diphosphate <-> Orotate + 5-Phospho-alpha-D-ribose 1-diphosphate | cytosol | 2.4.2.10 | WP_091845372.1 | -
GLUPRT: Glutamine phosphoribosyldiphosphate amidotransferase | L-Glutamine + H2O + 5-Phospho-alpha-D-ribose 1-diphosphate -> L-Glutamate + Diphosphate + 5-Phospho-beta-D-ribosylamine | cytosol | 2.4.2.14 | WP_091845604.1 | -
PRAGSr: Phosphoribosylglycinamide synthase | ATP + Glycine + 5-Phospho-beta-D-ribosylamine <-> ADP + N1-(5-Phospho-D-ribosyl)glycinamide + H+ + Phosphate | cytosol | 6.3.4.13 | WP_091843897.1 or WP_091846601.1 | -
DHORD5: Dihydroorotic acid (menaquinone-8) | (S)-Dihydroorotate + Menaquinone 8 -> Menaquinol 8 + Orotate | cytosol | - | WP_091846207.1 | -
IMPD: IMP dehydrogenase | H2O + IMP + NAD+ -> H+ + NADH + Xanthosine 5'-phosphate | cytosol | 1.1.1.205 | WP_091844162.1 | -
GMPS: GMP synthase | ATP + Ammonium + Xanthosine 5'-phosphate -> AMP + GMP + 2 H+ + Diphosphate | cytosol | 6.3.5.2 | WP_073128249.1 | -
GMPS2: GMP synthase | ATP + L-Glutamine + H2O + Xanthosine 5'-phosphate -> AMP + L-Glutamate + GMP + 2 H+ + Diphosphate | cytosol | 6.3.5.2 | WP_073128249.1 or WP_091844252.1 | -
OMPDC: Orotidine-5'-phosphate decarboxylase | H+ + Orotidine 5'-phosphate -> CO2 + UMP | cytosol | 4.1.1.23 | WP_091845916.1 | -
PRASCSi: Phosphoribosylaminoimidazolesuccinocarboxamide synthase | 5-amino-1-(5-phospho-D-ribosyl)imidazole-4-carboxylate + L-Aspartate + ATP -> (S)-2-[5-Amino-1-(5-phospho-D-ribosyl)imidazole-4-carboxamido]succinate + ADP + H+ + Phosphate | cytosol | 6.3.2.6 | WP_091843018.1 | -

Genes: WP_091845828.1, WP_091844710.1, WP_091844573.1, WP_073127784.1, WP_073128551.1, WP_091846207.1, WP_091845371.1, WP_091845920.1, WP_091843900.1, WP_091845604.1, WP_073128249.1, WP_091844252.1, WP_091844162.1, WP_091845916.1, WP_091845372.1, WP_091843897.1, WP_091846601.1, WP_091843018.1, WP_091845755.1